Protein biosynthesis > organelle machinery > plastidial ribosome > large ribosomal subunit proteome > component psRPL3
Zostera marina, MapMan bin assignment (PLAZA 5.0)

Identifier: 17.7.2.1.3
Parent bin: Protein biosynthesis > organelle machinery > plastidial ribosome > large ribosomal subunit proteome

Genes assigned to this bin (1):
- Zosma02g25140
